MapMan bin: Protein modification > phosphorylation > protein kinase (NAK)
Species: Dioscorea dumetorum
Database: MapMan bin assignment (PLAZA 5.0)
Identifier: 18.4.13
Parent bin: Protein modification > phosphorylation

Genes assigned to this bin (5):
DDU408G0001, DDU433G0005, DDU565G0165, DDU775G0084, DDU905G0004
